Limonene and pinene degradation in Phaeobacter gallaeciensis (strain ATCC 700781 / DSM 17395 / CIP 105210 / NBRC 16654 / BS107)
Subsystem of Path2Models BMID000000142775, a genome-scale metabolic model of Phaeobacter gallaeciensis (strain ATCC 700781 / DSM 17395 / CIP 105210 / NBRC 16654 / BS107). It holds 2 reactions and 1 gene.
The model assigns no subsystems; reactions are grouped by the KEGG pathway of their KEGG reaction, so a group may be only a fragment of its pathway. Arrows are two-way because the pipeline did not curate directions.

- 3-Hydroxy-2,6-dimethyl-5-methylene-heptanoyl-CoA <-> trans-2-Methyl-5-isopropylhexa-2,5-dienoyl-CoA + H2O in the intracellular. trans-2-Methyl-5-isopropylhexa-2,5-dienoyl-CoA hydro-lyase (EC 4.2.1.17), encoded by PGA1_c12020.
- 3-Hydroxy-2,6-dimethyl-5-methylene-heptanoyl-CoA <-> cis-2-Methyl-5-isopropylhexa-2,5-dienoyl-CoA + H2O in the intracellular. cis-2-Methyl-5-isopropylhexa-2,5-dienoyl-CoA hydro-lyase (EC 4.2.1.17), encoded by PGA1_c12020.